Inositol phosphate metabolism - Theileria orientalis
KEGG pathway tot00562
Organism: Theileria orientalis (Eukaryotes > Protists > Alveolates > Apicomplexans)
Derived from the reference map by orthology, which does not show that the pathway is active here.
Class: Metabolism > Carbohydrate metabolism

[Inositol phosphate metabolism, PI=> PIP2 => Ins(1,4,5)P3 => Ins(1,3,4,5)P4 (module M00130, partly present)]
1. 1-Phosphatidyl-D-myo-inositol => 1-Phosphatidyl-1D-myo-inositol 4-phosphate. ATP + 1-Phosphatidyl-D-myo-inositol <=> ADP + 1-Phosphatidyl-1D-myo-inositol 4-phosphate (R03361, EC 2.7.1.67). Catalysed by phosphatidylinositol 4-kinase A: TOT_040000576; phosphatidylinositol 4-kinase B: TOT_010001295.
2. 1-Phosphatidyl-1D-myo-inositol 4-phosphate => 1-Phosphatidyl-D-myo-inositol 4,5-bisphosphate. ATP + 1-Phosphatidyl-1D-myo-inositol 4-phosphate <=> ADP + 1-Phosphatidyl-D-myo-inositol 4,5-bisphosphate (R03469, EC 2.7.1.68). Catalysed by 1-phosphatidylinositol-4-phosphate 5-kinase: TOT_020000183.
3. 1-Phosphatidyl-D-myo-inositol 4,5-bisphosphate => D-myo-Inositol 1,4,5-trisphosphate. 1-Phosphatidyl-D-myo-inositol 4,5-bisphosphate + H2O <=> D-myo-Inositol 1,4,5-trisphosphate + 1,2-Diacyl-sn-glycerol (R03435, EC 3.1.4.11). Catalysed by phosphatidylinositol phospholipase C, delta: TOT_010000726.
4. D-myo-Inositol 1,4,5-trisphosphate => 1D-myo-Inositol 1,3,4,5-tetrakisphosphate. Reaction R03433. No gene is listed for this step.

[Further reactions]
* 1-Phosphatidyl-D-myo-inositol => Inositol 1-phosphate. 1-Phosphatidyl-D-myo-inositol + H2O <=> Inositol 1-phosphate + 1,2-Diacyl-sn-glycerol (R03332, EC 3.1.4.11). Catalysed by phosphatidylinositol phospholipase C, delta: TOT_010000726.
* Glycerone phosphate => D-Glyceraldehyde 3-phosphate. D-Glyceraldehyde 3-phosphate <=> Glycerone phosphate (R01015, EC 5.3.1.1). Catalysed by triosephosphate isomerase (TIM): TOT_040000449.
* myo-Inositol => 1-Phosphatidyl-D-myo-inositol. CDP-diacylglycerol + myo-Inositol <=> CMP + 1-Phosphatidyl-D-myo-inositol (R01802, EC 2.7.8.11). Catalysed by CDP-diacylglycerol--inositol 3-phosphatidyltransferase: TOT_020001094.
* 1-Phosphatidyl-D-myo-inositol => 1-Phosphatidyl-1D-myo-inositol 3-phosphate. ATP + 1-Phosphatidyl-D-myo-inositol <=> ADP + 1-Phosphatidyl-1D-myo-inositol 3-phosphate (R03362, EC 2.7.1.137). Catalysed by phosphatidylinositol 3-kinase: TOT_010001264.
* 1-Phosphatidyl-D-myo-inositol 4,5-bisphosphate => 1-Phosphatidyl-1D-myo-inositol 4-phosphate. 1-Phosphatidyl-D-myo-inositol 4,5-bisphosphate + H2O <=> 1-Phosphatidyl-1D-myo-inositol 4-phosphate + Orthophosphate (R04404, EC 3.1.3.36). Catalysed by synaptojanin: TOT_010001093, TOT_010000463.
* 1-Phosphatidyl-1D-myo-inositol 3-phosphate => 1-Phosphatidyl-1D-myo-inositol 3,5-bisphosphate. ATP + 1-Phosphatidyl-1D-myo-inositol 3-phosphate <=> ADP + 1-Phosphatidyl-1D-myo-inositol 3,5-bisphosphate (R05802, EC 2.7.1.150). Catalysed by 1-phosphatidylinositol-3-phosphate 5-kinase: TOT_020000036.
* Phosphatidylinositol-3,4,5-trisphosphate => 1-Phosphatidyl-1D-myo-inositol 3,4-bisphosphate. Phosphatidylinositol-3,4,5-trisphosphate + H2O <=> 1-Phosphatidyl-1D-myo-inositol 3,4-bisphosphate + Orthophosphate (R09827, EC 3.1.3.36). Catalysed by synaptojanin: TOT_010001093, TOT_010000463.
* 1-Phosphatidyl-1D-myo-inositol 3,5-bisphosphate => 1-Phosphatidyl-1D-myo-inositol 3-phosphate. 1-Phosphatidyl-1D-myo-inositol 3,5-bisphosphate + H2O <=> 1-Phosphatidyl-1D-myo-inositol 3-phosphate + Orthophosphate (R12124, EC 3.1.3.-). Catalysed by phosphatidylinositol 3,5-bisphosphate 5-phosphatase: TOT_010000851.
